phloridzin biosynthesis

Organism: Salvia miltiorrhiza Bunge
Source: RedsageCyc enzyme list, placed on PMN pathways by enzyme name (computationally predicted pathway/genome database)

Reactions in order:
1. (E)-4-coumaroyl-CoA + NADPH + H+ => dihydro-4-coumaroyl-CoA + NADP+ (EC 1.3.1.117; RXN-11467)
   no enzyme is linked to this step in the database
2. dihydro-4-coumaroyl-CoA + 3 malonyl-CoA + 3 H+ => phloretin + 4 coenzyme A + 3 CO2 (EC 2.3.1.74; RXN-11468)
   no enzyme is linked to this step in the database
3. UDP-α-D-glucose + phloretin => phlorizin + UDP (EC 2.4.1.357; RXN-11465)
   enzyme: phloretin UDP-glycosyltransferase, encoded by SMIL_00018677, SMIL_00018678, SMIL_00029626

Genes (3): SMIL_00018677, SMIL_00018678, SMIL_00029626

Identifier: PWY-6515
Pathway class: Flavonoid Biosynthesis
Expected taxonomic range: Viridiplantae
Expected taxonomic range: Viridiplantae
References: PMID 20356611, 20410591

Summary (from the reference record of this pathway):
phlorizin is a phenylproponoid derivative also known as phloretin 2-beta glucoside, it is a dihydrochalcone and the structure closely resembles the precursors chalcones [PMID 20356611]. phlorizin was first discovered in 1835 as a bitter tasting compound in barks of apple trees. Its distribution in the plant kingdom seems more widely present in the Malus species. Tissue distribution of the compound differs considerably; in Malus pumila and Lithocarpus polystachyus it mainly exists in fruits, in Malus hupehensis it is found in the stem and root barks, young leaves and fruits. The root bark contained more of it than the stem bark [PMID 20410591]. In Malus domestica, 90% of the soluble phenolics in the leaves is that of the dihydrochalcone phlorizin. This compound has been used for medicinal properties for a long time, modern medicine uses it in the control of blood sugar levels, protective agent to the heart from scavenging oxygen free radicals and antioxidant injuries. Studies have also shown that phlorizin has estrogenic and antiestrogenic activities [PMID 20410591]. Dihydrochalcones are related to flavonoids but very less is known about their biosynthetic route, some enzymes have been cloned and it seems to depend on the presence of a dehydrogenase that can convert the substrate p-dihydrocoumaroyl-CoA from 4-coumaroyl-CoA. No phlorizin biosynthesis occurs in Pyrus communis which is a closely related species of apples. This is due to the absence of the enzyme capable of catalyzing the first step of the biosynthesis namely the formation of p-dihydrocoumaroyl-CoA from 4-coumaroyl-CoA.
